Glycolate biosynthesis in Neorhizobium lilium

Class: Organic acid metabolism. Proteins placed by automatic annotation (unreviewed entries).

Sub-pathway: glycolate from 2-phosphoglycolate
Step 1 of 1: phosphoglycolate phosphatase (EC 3.1.3.18). Genes: EPK99_17605 (A0A3S3RGV8)
  2-phosphoglycolate + H2O = glycolate + phosphate [RHEA:14369]
